Drug metabolism in Lactococcus raffinolactis 4877
Subsystem of AGORA2 Lactococcus raffinolactis 4877, a genome-scale metabolic model of Lactococcus raffinolactis 4877, version 2.01. It holds 4 reactions and 2 genes.
Reactions are grouped by the subsystem they have in other AGORA2 strains.

1. Chloramphenicol Microbiota nitroreduction (CAP_NR)
   Chloramphenicol + H+ + NADPH <=> H2O + NADP+ + Nitrosochloramphenicol  (cytoplasm)
   Genes: 1215915.3.787.peg

2. Clonazepam Microbiota nitroreduction (CZP_NR)
   Clonazepam + 3 H+ + 3 NADPH <=> 7-Aminoclonazepam + 2 H2O + 3 NADP+  (cytoplasm)
   Genes: 1215915.3.787.peg

3. Cytidine Deaminase (Gemcitabine) (DFDCYTDD)
   Gemcitabine + H2O + H+ => 2,2-Difluorodeoxyuridine + Ammonium  (cytoplasm)
   Genes: 1215915.3.940.peg

4. Nitrazepam Microbiota nitroreduction (NZP_NR)
   3 H+ + 3 NADPH + Nitrazepam, Benzalin, Neozepam <=> 7-Amino Nitrozepam + 2 H2O + 3 NADP+  (cytoplasm)
   Genes: 1215915.3.787.peg